A KEGG organism pathway
Organism: Couchioplanes caeruleus (Prokaryotes > Bacteria > Actinomycetota > Couchioplanes)
Projected from a reference pathway through KEGG orthologs, so not all of it need apply to this organism.

## Genes
eno (COUCH_34410): phosphopyruvate hydratase [K01689; EC 4.2.1.11]
rho (COUCH_07075): transcription termination factor Rho [K03628]
rho (COUCH_38460): transcription termination factor Rho [K03628]
recQ (COUCH_23945): DNA helicase RecQ [K03654; EC 5.6.2.4]
dnaK (COUCH_00390): molecular chaperone DnaK [K04043]
COUCH_36010: Hsp70 family protein [K04043]
COUCH_36040: Hsp70 family protein [K04043]
groL (COUCH_03115): chaperonin GroEL [K04077; EC 5.6.1.7]
groL (COUCH_34850): chaperonin GroEL [K04077; EC 5.6.1.7]
COUCH_20040: DEAD/DEAH box helicase [K05592; EC 5.6.2.7]
rny (COUCH_08740): ribonucrease Y [K18682; EC 3.1.-.-]
ppk2 (COUCH_34250): polyphosphate kinase [K22468; EC 2.7.4.34]

The pathway described above: RNA degradation - Couchioplanes caeruleus
KEGG pathway ccaz03018
Class: Genetic Information Processing > Folding, sorting and degradation
